TCA cycle in Asticcacaulis excentricus CB 48 CS 48

Genome GCF_000175215.2 (Alphaproteobacteria); 13 of 16 orthologous groups present.

- GltA, Citrate synthase (COG0372; EC 2.3.3.16): ASTEX_RS05055 (WP_013478535.1, 391 aa), ASTEX_RS10350 (WP_013479574.1, 396 aa), ASTEX_RS14195 (WP_013480321.1, 429 aa)
- AcnA, Aconitase A (COG1048; EC 4.2.1.3): ASTEX_RS02185 (WP_013477974.1, 892 aa)
- AcnB, Aconitase B (COG1049; EC 4.2.1.3): ASTEX_RS02200 (WP_013477977.1, 862 aa)
- Icd, Isocitrate dehydrogenase (COG0538; EC 1.1.1.42): ASTEX_RS12400 (WP_013479985.1, 404 aa)
- LeuB, Isocitrate dehydrogenase (COG0473; EC 1.1.1.42): ASTEX_RS03505 (WP_013478227.1, 353 aa)
- SucA, 2-oxoglutarate dehydrogenase complex, dehydrogenase (E1) component (COG0567; EC 1.2.4.2): ASTEX_RS01160 (WP_013477771.1, 993 aa)
- SucD, Succinyl-CoA synthetase, alpha subunit (COG0074; EC 6.2.1.5): ASTEX_RS01155 (WP_013477770.1, 294 aa)
- SucC, Succinyl-CoA synthetase, beta subunit (COG0045; EC 6.2.1.5): ASTEX_RS01150 (WP_041658401.1, 400 aa)
- SdhA, Succinate dehydrogenase, flavoprotein subunit (COG1053; EC 1.3.5.1): ASTEX_RS01025 (WP_013477744.1, 594 aa)
- SdhB/FrdB, Succinate dehydrogenase, Fe-S protein subunit (COG0479; EC 1.3.5.1): ASTEX_RS01030 (WP_013477745.1, 258 aa)
- FumC, Fumarase hydratase, class II (COG0114; EC 4.2.1.2): ASTEX_RS04090 (WP_041658872.1, 464 aa)
- Mdh, Malate dehydrogenase (COG0039; EC 1.1.1.37): ASTEX_RS01000 (WP_013477739.1, 320 aa)
- AllD, Malate dehydrogenase (COG2055; EC 1.1.1.37): ASTEX_RS06100 (WP_013478736.1, 337 aa)
Not found in this genome: IcdM (COG2838), TtdA (COG1951), FumA (COG1838)
